Cyanoamino acid metabolism - Granulicatella elegans
KEGG pathway geg00460
Organism: Granulicatella elegans (Prokaryotes > Bacteria > Bacilli > Granulicatella)
Derived from the reference map by orthology, which does not show that the pathway is active here.
Class: Metabolism > Metabolism of other amino acids

Reactions
  L-Asparagine => L-Aspartate. L-Asparagine + H2O <=> L-Aspartate + Ammonia (R00485, EC 3.5.1.1). Catalysed by L-asparaginase: LK443_01105.
  Glycine <=> L-Serine. 5,10-Methylenetetrahydrofolate + Glycine + H2O <=> Tetrahydrofolate + L-Serine (R00945, EC 2.1.2.1). Catalysed by glycine hydroxymethyltransferase: LK443_04955.
